DNA replication in Dictyobacter vulcani

Class: Genetic information processing. Proteins placed by automatic annotation (unreviewed entries).

Member: ribonucleoside-diphosphate reductase (EC 1.17.4.1). Genes: KDW_05650 (A0A5J4KFJ5)
  a 2'-deoxyribonucleoside 5'-diphosphate + [thioredoxin]-disulfide + H2O = a ribonucleoside 5'-diphosphate + [thioredoxin]-dithiol [RHEA:23252]
